Fatty acid biosynthesis in Vespertiliibacter pulmonis

Class: Lipid metabolism. Proteins placed by automatic annotation (unreviewed entries).

Member: enoyl-[acyl-carrier-protein] reductase (NADH) (EC 1.3.1.9). Genes: EDC46_0514 (A0A3N4W4N1)
  a 2,3-saturated acyl-[ACP] + NAD(+) = a (2E)-enoyl-[ACP] + NADH + H(+) [RHEA:10240]
Member: beta-ketoacyl-[acyl-carrier-protein] synthase III (EC 2.3.1.180). Genes: fabH (EDC46_1066, A0A3N4VXV6)
  malonyl-[ACP] + acetyl-CoA + H(+) = 3-oxobutanoyl-[ACP] + CO2 + CoA [RHEA:12080]
Member: 3-hydroxyacyl-[acyl-carrier-protein] dehydratase (EC 4.2.1.59). Genes: EDC46_1224 (A0A3N4VWR6)
  a (3R)-hydroxyacyl-[ACP] = a (2E)-enoyl-[ACP] + H2O [RHEA:13097]
Member: 3-oxoacyl-[acyl-carrier-protein] reductase (EC 1.1.1.100). Genes: EDC46_1054 (A0A3N4WCT9)
  a (3R)-hydroxyacyl-[ACP] + NADP(+) = a 3-oxoacyl-[ACP] + NADPH + H(+) [RHEA:17397]
Member: beta-ketoacyl-[acyl-carrier-protein] synthase I (EC 2.3.1.41). Genes: EDC46_1037 (A0A3N4WF17)
  a fatty acyl-[ACP] + malonyl-[ACP] + H(+) = a 3-oxoacyl-[ACP] + holo-[ACP] + CO2 [RHEA:22836]
  (3Z)-decenoyl-[ACP] + malonyl-[ACP] + H(+) = 3-oxo-(5Z)-dodecenoyl-[ACP] + holo-[ACP] + CO2 [RHEA:54940]
Other members. Genes: acpP (EDC46_1246, A0A3N4VKD5), EDC46_1071 (A0A3N4VL73)
